# Glycolysis / Gluconeogenesis - Maridesulfovibrio hydrothermalis
KEGG pathway dhy00010
Organism: Maridesulfovibrio hydrothermalis (Prokaryotes > Bacteria > Thermodesulfobacteriota > Maridesulfovibrio)
Genes are placed on KEGG's reference pathway by orthology. The organism may not use every step.
Class: Metabolism > Carbohydrate metabolism

Glycolysis is the process of converting glucose into pyruvate and generating small amounts of ATP (energy) and NADH (reducing power). It is a central pathway that produces important precursor metabolites: six-carbon compounds of glucose-6P and fructose-6P and three-carbon compounds of glycerone-P, glyceraldehyde-3P, glycerate-3P, phosphoenolpyruvate, and pyruvate. Acetyl-CoA, another important precursor metabolite, is produced by oxidative decarboxylation of pyruvate. When the enzyme genes of this pathway are examined in completely sequenced genomes, the reaction steps of three-carbon compounds from glycerone-P to pyruvate form a conserved core module, which is found in almost all organisms and which sometimes contains operon structures in bacterial genomes. Gluconeogenesis is a synthesis pathway of glucose from noncarbohydrate precursors. It is essentially a reversal of glycolysis with minor variations of alternative paths.

## Glycolysis (Embden-Meyerhof pathway), glucose => pyruvate (module M00001, complete in this genome)
(1) alpha-D-Glucose => alpha-D-Glucose 6-phosphate. ATP + alpha-D-Glucose <=> ADP + alpha-D-Glucose 6-phosphate (R01786, EC 2.7.1.2). Catalysed by glucokinase: DESAM_22598.
(2) alpha-D-Glucose 6-phosphate <=> D-Fructose 6-phosphate (R13199, EC 5.3.1.9). Catalysed by glucose-6-phosphate isomerase: DESAM_20797.
(3) D-Fructose 6-phosphate => D-Fructose 1,6-bisphosphate. ATP + D-Fructose 6-phosphate <=> ADP + D-Fructose 1,6-bisphosphate (R00756, EC 2.7.1.11). Catalysed by 6-phosphofructokinase 1: PFK (DESAM_20713).
(4) D-Fructose 1,6-bisphosphate <=> Glycerone phosphate + D-Glyceraldehyde 3-phosphate (R01068, EC 4.1.2.13). Catalysed by fructose-bisphosphate aldolase, class II: fba (DESAM_22359), fba (DESAM_22956); fructose-bisphosphate aldolase, class I: DESAM_21220; fructose-bisphosphate aldolase / 2-amino-3,7-dideoxy-D-threo-hept-6-ulosonate synthase: DESAM_21548.
(5) Glycerone phosphate <=> D-Glyceraldehyde 3-phosphate. D-Glyceraldehyde 3-phosphate <=> Glycerone phosphate (R01015, EC 5.3.1.1). Catalysed by triosephosphate isomerase (TIM): tpiA (DESAM_22316).
(6) D-Glyceraldehyde 3-phosphate <=> 3-Phospho-D-glyceroyl phosphate. D-Glyceraldehyde 3-phosphate + Orthophosphate + NAD+ <=> 3-Phospho-D-glyceroyl phosphate + NADH + H+ (R01061, EC 1.2.1.12). Catalysed by glyceraldehyde 3-phosphate dehydrogenase (phosphorylating): gapA (DESAM_20814), gapA (DESAM_22360), gapA (DESAM_22954).
(7) 3-Phospho-D-glyceroyl phosphate <=> 3-Phospho-D-glycerate. ATP + 3-Phospho-D-glycerate <=> ADP + 3-Phospho-D-glyceroyl phosphate (R01512, EC 2.7.2.3). Catalysed by phosphoglycerate kinase: pgk (DESAM_22317), pgk (DESAM_22957).
(8) 3-Phospho-D-glycerate <=> 2-Phospho-D-glycerate. 2-Phospho-D-glycerate <=> 3-Phospho-D-glycerate (R01518, EC 5.4.2.12). Catalysed by 2,3-bisphosphoglycerate-independent phosphoglycerate mutase: gpmI (DESAM_22332); 2,3-bisphosphoglycerate-independent phosphoglycerate mutase: apgM (DESAM_22581).
(9) 2-Phospho-D-glycerate <=> Phosphoenolpyruvate. 2-Phospho-D-glycerate <=> Phosphoenolpyruvate + H2O (R00658, EC 4.2.1.11). Catalysed by enolase 1/2/3: eno (DESAM_21091).
(10) Phosphoenolpyruvate => Pyruvate. ATP + Pyruvate <=> ADP + Phosphoenolpyruvate (R00200, EC 2.7.1.40). Catalysed by pyruvate kinase: pyk (DESAM_10051).

## Gluconeogenesis, oxaloacetate => fructose-6P (module M00003, complete in this genome)
(1) Oxaloacetate => Phosphoenolpyruvate. ATP + Oxaloacetate <=> ADP + Phosphoenolpyruvate + CO2 (R00341, EC 4.1.1.49). Catalysed by phosphoenolpyruvate carboxykinase (ATP): DESAM_20122.
(2) Phosphoenolpyruvate <=> 2-Phospho-D-glycerate. Reaction R00658 (eno), as in step 9 of module M00001.
(3) 2-Phospho-D-glycerate <=> 3-Phospho-D-glycerate. Reaction R01518 (gpmI, apgM), as in step 8 of module M00001.
(4) 3-Phospho-D-glycerate <=> 3-Phospho-D-glyceroyl phosphate. Reaction R01512 (pgk), as in step 7 of module M00001.
(5) 3-Phospho-D-glyceroyl phosphate <=> D-Glyceraldehyde 3-phosphate. Reaction R01061 (gapA), as in step 6 of module M00001.
(6) D-Glyceraldehyde 3-phosphate <=> Glycerone phosphate. Reaction R01015 (tpiA), as in step 5 of module M00001.
(7) Glycerone phosphate + D-Glyceraldehyde 3-phosphate <=> D-Fructose 1,6-bisphosphate. Reaction R01068 (fba, DESAM_21220, DESAM_21548), as in step 4 of module M00001.
(8) D-Fructose 1,6-bisphosphate => D-Fructose 6-phosphate. D-Fructose 1,6-bisphosphate + H2O <=> D-Fructose 6-phosphate + Orthophosphate (R00762, EC 3.1.3.11). Catalysed by fructose-1,6-bisphosphatase II: ywjI (DESAM_22951), ywjI (DESAM_20985); fructose-1,6-bisphosphatase I: fbp (DESAM_22125).

## Further reactions
* Pyruvate <=> Acetyl-CoA. 2 Reduced ferredoxin + Acetyl-CoA + CO2 + 2 H+ <=> 2 Oxidized ferredoxin + Pyruvate + CoA (R01196, EC 1.2.7.1, 1.2.7.11). Catalysed by 2-oxoglutarate/2-oxoacid ferredoxin oxidoreductase subunit alpha: korA (DESAM_10089), vorB (DESAM_20736); 2-oxoglutarate/2-oxoacid ferredoxin oxidoreductase subunit beta: korB (DESAM_10090), DESAM_20737; pyruvate-ferredoxin/flavodoxin oxidoreductase: nifJ (DESAM_20169), nifJ (DESAM_22670).
* Enzyme N6-(dihydrolipoyl)lysine <=> Enzyme N6-(lipoyl)lysine. Enzyme N6-(dihydrolipoyl)lysine + NAD+ <=> Enzyme N6-(lipoyl)lysine + NADH + H+ (R07618, EC 1.8.1.4). Catalysed by dihydrolipoyl dehydrogenase: DESAM_21578.
* beta-D-Glucose => beta-D-Glucose 6-phosphate. ATP + beta-D-Glucose <=> ADP + beta-D-Glucose 6-phosphate (R01600, EC 2.7.1.2). Catalysed by glucokinase: DESAM_22598.
* alpha-D-Glucose 6-phosphate <=> beta-D-Glucose 6-phosphate (R02739, EC 5.3.1.9). Catalysed by glucose-6-phosphate isomerase: DESAM_20797.
* alpha-D-Glucose 6-phosphate <=> beta-D-Fructose 6-phosphate (R02740, EC 5.3.1.9). Catalysed by glucose-6-phosphate isomerase: DESAM_20797.
* Pyruvate <=> Phosphoenolpyruvate. ATP + Pyruvate + H2O <=> AMP + Phosphoenolpyruvate + Orthophosphate (R00199, EC 2.7.9.2). Catalysed by pyruvate, water dikinase: DESAM_21850, DESAM_21448, DESAM_22210, DESAM_22851.
* Acetyl-CoA => Acetate. ATP + Acetate + CoA <=> ADP + Acetyl-CoA + Orthophosphate (R00229, EC 6.2.1.13). Catalysed by acetate---CoA ligase (ADP-forming): DESAM_21572, DESAM_21289.
* Acetate => Acetyl-CoA. ATP + Acetate + CoA <=> AMP + Diphosphate + Acetyl-CoA (R00235, EC 6.2.1.1). Catalysed by acetyl-CoA synthetase: Acsm3 (DESAM_20564), acs (DESAM_20863), acs (DESAM_21612), acsA (DESAM_20633).
* Ethanol <=> Acetaldehyde. Ethanol + NAD+ <=> Acetaldehyde + NADH + H+ (R00754, EC 1.1.1.1). Catalysed by alcohol dehydrogenase: DESAM_22632, DESAM_20444; alcohol dehydrogenase: yiaY (DESAM_20447).
* D-Glucose 1-phosphate <=> alpha-D-Glucose 6-phosphate (R00959, EC 5.4.2.2). Catalysed by phosphoglucomutase: pgm (DESAM_22887); phosphomannomutase / phosphoglucomutase: algC (DESAM_20561).

## Compounds on the reference map, across all species
Pyruvate; Acetyl-CoA; D-Glucose; Acetate; Oxaloacetate; Thiamin diphosphate; Phosphoenolpyruvate; Acetaldehyde; D-Fructose 6-phosphate; D-Glucose 1-phosphate; Glycerone phosphate; D-Glyceraldehyde 3-phosphate; (S)-Lactate; 3-Phospho-D-glycerate; beta-D-Glucose; 3-Phospho-D-glyceroyl phosphate; alpha-D-Glucose; D-Fructose 1,6-bisphosphate; Ethanol; 2-Phospho-D-glycerate; alpha-D-Glucose 6-phosphate; 2,3-Bisphospho-D-glycerate; beta-D-Glucose 6-phosphate; Salicin; 2-(alpha-Hydroxyethyl)thiamine diphosphate; Arbutin; Arbutin 6-phosphate; Salicin 6-phosphate; Enzyme N6-(lipoyl)lysine; Enzyme N6-(dihydrolipoyl)lysine; [Dihydrolipoyllysine-residue acetyltransferase] S-acetyldihydrolipoyllysine

## Modules complete in this genome
* Glycolysis, core module involving three-carbon compounds (M00002)
* Gluconeogenesis, oxaloacetate => fructose-6P (M00003)
* Glycolysis (Embden-Meyerhof pathway), glucose => pyruvate (M00001)
* Pyruvate oxidation, pyruvate => acetyl-CoA (M00307)

## Related pathways
* Citrate cycle (TCA cycle); Pentose phosphate pathway; Starch and sucrose metabolism; Pyruvate metabolism; Propanoate metabolism; Carbon fixation by Calvin cycle
